5-phospho-alpha-D-ribose 1-diphosphate biosynthesis in Sandaracinobacteroides saxicola

Class: Metabolic intermediate biosynthesis. Proteins placed by automatic annotation (unreviewed entries).

Sub-pathway: 5-phospho-alpha-D-ribose 1-diphosphate from D-ribose 5-phosphate (route I)
Step 1 of 1: ribose-phosphate diphosphokinase (EC 2.7.6.1). Genes: prs (H3309_12505, A0A7G5IFN8)
  D-ribose 5-phosphate + ATP = 5-phospho-alpha-D-ribose 1-diphosphate + AMP + H(+) [RHEA:15609]
